# A0A8I6ALN4
Organism: Rattus norvegicus (translated from human by orthology)
Identifier: A0A8I6ALN4

Regulation collected from pathway and interaction resources:
- Binding partners, no direction known: Hacd2 [HuRI, IntAct; PMID 25416956, 30021884, 32296183]